A KEGG organism pathway
Organism: Borreliella andersonii (Prokaryotes > Bacteria > Spirochaetota > Borreliella)
Projected from a reference pathway through KEGG orthologs, so not all of it need apply to this organism.
Only part of this genome's gene assignments is listed here.

[Reactions]
* Acetyl-CoA => Acetoacetyl-CoA. 2 Acetyl-CoA <=> CoA + Acetoacetyl-CoA (R00238, EC 2.3.1.9). Catalysed by acetyl-CoA C-acetyltransferase: QIA45_00530.
* Glycine => L-Serine. 5,10-Methylenetetrahydrofolate + Glycine + H2O <=> Tetrahydrofolate + L-Serine (R00945, EC 2.1.2.1). Catalysed by glycine hydroxymethyltransferase: glyA (QIA45_02990).

This pathway is Glyoxylate and dicarboxylate metabolism - Borreliella andersonii.
KEGG pathway band00630
Class: Metabolism > Carbohydrate metabolism
